Organism: Cellulomonas marina. Proteins placed by automatic annotation (unreviewed entries).

Other members. Genes: SAMN05421867_10663 (A0A1I0Y0H8)

Pathway: glycosylphosphatidylinositol-anchor biosynthesis (glycolipid biosynthesis) in Cellulomonas marina.
